Other Amino Acid Metabolism in Citreicella marina DSM 26424
Subsystem of EMBL GEMs Citreicella marina DSM 26424, a genome-scale metabolic model of Citreicella marina DSM 26424. It holds 3 reactions and 6 genes.
The model file names no subsystems; reactions are grouped by the subsystem or pathway that their identifiers have in BiGG, VMH, KEGG or MetaCyc, so a group may be only a fragment of its pathway.

- Choline + NAD+ => Betaine aldehyde + H+ + NADH in the cytosol. Choline dehydrogenase (EC 1.1.1.1), encoded by WP_089844283.1 or WP_089848378.1.
- D-Alanine + H2O + O2 => Hydrogen peroxide + Ammonium + Pyruvate in the cytosol. D amino acid oxidase (EC 1.4.3.3), encoded by WP_089849428.1.
- L-Alanine + Reduced glutathione => Cys-Gly + 5 L Glutamyl L alanine in the cytosol. G glutamyltransferase (EC 2.3.2.2), encoded by WP_089845170.1 or (WP_089848093.1 and WP_089851681.1).

Genes: WP_089844283.1, WP_089848378.1, WP_089849428.1, WP_089845170.1, WP_089848093.1, WP_089851681.1